Pathway: Starch and sucrose metabolism - Devosia rhodophyticola
KEGG pathway drp00500
Organism: Devosia rhodophyticola (Prokaryotes > Bacteria > Alphaproteobacteria > Devosia)
The steps and any description are KEGG's general ones. This genome's genes are matched to them by orthology.
Class: Metabolism > Carbohydrate metabolism

[Trehalose biosynthesis, D-glucose-1P => trehalose (module M00565, partly present)]
(1) D-Glucose 1-phosphate => ADP-glucose. ATP + D-Glucose 1-phosphate <=> Diphosphate + ADP-glucose (R00948, EC 2.7.7.27). Catalysed by glucose-1-phosphate adenylyltransferase: glgC (PSQ90_13480).
(2) ADP-glucose => Amylose. Reaction R02421. No gene is listed for this step.
(3) Amylose <=> Starch (R02110, EC 2.4.1.18). Catalysed by 1,4-alpha-glucan branching enzyme: glgB (PSQ90_13475).
(4) Starch => Maltodextrin. Reaction R11261. No gene is listed for this step.
(5) Maltodextrin <=> 1-alpha-D-[(1->4)-alpha-D-Glucosyl](n-1)-alpha-D-glucopyranoside (R01824, EC 5.4.99.15). Catalysed by (1->4)-alpha-D-glucan 1-alpha-D-glucosylmutase: treY (PSQ90_16920).
(6) 1-alpha-D-[(1->4)-alpha-D-Glucosyl](n-1)-alpha-D-glucopyranoside => alpha,alpha-Trehalose. 1-alpha-D-[(1->4)-alpha-D-Glucosyl](n-1)-alpha-D-glucopyranoside + H2O <=> alpha,alpha-Trehalose + Maltodextrin (R11256, EC 3.2.1.141). Catalysed by maltooligosyltrehalose trehalohydrolase: PSQ90_16915.

[Glycogen degradation, glycogen => glucose-6P (module M00855, partly present)]
(1) Starch => D-Glucose 1-phosphate. Starch + Orthophosphate <=> Amylose + D-Glucose 1-phosphate (R02111, EC 2.4.1.1). Catalysed by glycogen phosphorylase: PSQ90_13470; glycogen debranching enzyme: glgX (PSQ90_13495).
(2) D-Glucose 1-phosphate <=> D-Glucose 6-phosphate (R08639, EC 5.4.2.2). Catalysed by phosphoglucomutase: PSQ90_13490.

[Further reactions]
* D-Glucose 1-phosphate => UDP-glucose. UTP + D-Glucose 1-phosphate <=> Diphosphate + UDP-glucose (R00289, EC 2.7.7.9). Catalysed by UTP--glucose-1-phosphate uridylyltransferase: galU (PSQ90_11040).
* D-Glucose 6-phosphate <=> D-Fructose 6-phosphate (R00771, EC 5.3.1.9). Catalysed by glucose-6-phosphate isomerase: pgi (PSQ90_16005).
* Cellobiose => D-Glucose. Cellobiose + H2O <=> 2 D-Glucose (R00306, EC 3.2.1.21). Catalysed by beta-glucosidase: PSQ90_00955.
* Cellodextrin => Cellobiose + D-Glucose. Cellodextrin + (n-2) H2O <=> (n-2) D-Glucose + Cellobiose (R02887, EC 3.2.1.21). Catalysed by beta-glucosidase: PSQ90_00955.
* Starch => D-Glucose. Starch + H2O <=> D-Glucose + Starch (R01790, EC 3.2.1.3). Catalysed by glucoamylase: PSQ90_03140.
* Maltose => D-Glucose. Maltose + H2O <=> 2 D-Glucose (R00028, EC 3.2.1.20). Catalysed by alpha-glucosidase: PSQ90_04050, PSQ90_04100.
* Dextrin => D-Glucose. Dextrin + H2O <=> D-Glucose + Dextrin (R01791, EC 3.2.1.3). Catalysed by glucoamylase: PSQ90_03140.
* Sucrose => D-Glucose + D-Fructose. Sucrose + H2O <=> D-Fructose + D-Glucose (R00801, EC 3.2.1.20). Catalysed by alpha-glucosidase: PSQ90_04050, PSQ90_04100.
* D-Fructose => D-Fructose 6-phosphate. ATP + D-Fructose <=> ADP + D-Fructose 6-phosphate (R00760, EC 2.7.1.4). Catalysed by fructokinase: PSQ90_10970.
* beta-D-Glucoside => D-Glucose. beta-D-Glucoside + H2O <=> D-Glucose + ROH (R03527, EC 3.2.1.21). Catalysed by beta-glucosidase: PSQ90_00955.
